beta-Lactam resistance - Rhodococcus opacus PD630
KEGG pathway roa01501
Organism: Rhodococcus opacus PD630 (Prokaryotes > Bacteria > Actinomycetota > Rhodococcus)
Projected from a reference pathway through KEGG orthologs, so not all of it need apply to this organism.
Class: Human Diseases > Drug resistance: antimicrobial

The beta-lactam antibiotics are the most widely used group of antibiotics, which exert their effect by interfering with the structural crosslinking of peptidoglycans in bacterial cell walls. Over the past decades, a rapid increase in the number of beta-lactam-resistant clinical isolates is observed. Bacterial resistance to beta-lactam antibiotics can be achieved by any of the following strategies: producing inactivating enzymes called beta-lactamases, altering the beta-lactam targets of penicillin-binding proteins (PBPs), reducing transport of beta-lactams into the periplasmic space via changes in porins, and using the mechanisms for exclusion of beta-lactams by way of efflux pumps. Resistance may result from intrinsic properties of organisms, through gene mutations, and through plasmid- and transposon-specified genes.

Interactions and regulation (reference wiring, genes placed by orthology):
  Key: -> activation, -| inhibition, => induced expression, =| repressed expression, --- binding, -+- dissociation, ..> indirect effect, -/- lost interaction, ... state change.
  Pd630_LPD04186 [penP]/Pd630_LPD04188 [penP] -| beta-Lactam antibiotics
  beta-Lactam antibiotics -| Pd630_LPD05189 [ftsI]
  beta-Lactam antibiotics -> Pd630_LPD00779 [oppA] group (Pd630_LPD00779 [oppA], Pd630_LPD00780 [oppB], Pd630_LPD00781 [oppC], Pd630_LPD00782 [oppF]) (indirect effect)
  beta-Lactam antibiotics -> Pd630_LPD03997 [blaR1]
  Pd630_LPD03997 [blaR1] -| Pd630_LPD03998 [blaI]
  Pd630_LPD03998 [blaI] =| Pd630_LPD04186 [penP]/Pd630_LPD04188 [penP]

Genes:
  Pd630_LPD01720: Beta-hexosaminidase
  Pd630_LPD00779: Oligopeptide-binding protein oppA [K15580]
  Pd630_LPD00780: Dipeptide transport system permease protein dppB [K15581]
  Pd630_LPD00781: Oligopeptide transport system permease protein oppC [K15582]
  Pd630_LPD00782: Glutathione import ATP-binding protein GsiA [K10823, K15583]
  Pd630_LPD03997: hypothetical protein [K02172]
  Pd630_LPD03998: Transcriptional regulator BlaI [K02171]
  Pd630_LPD04186: Beta-lactamase regulatory protein BlaB [K17836; EC 3.5.2.6]
  Pd630_LPD04188: Beta-lactamase [K17836; EC 3.5.2.6]
  Pd630_LPD05189: Peptidoglycan synthase ftsI [K03587; EC 3.4.16.4]

Modules complete in this genome:
  beta-Lactam resistance, Bla system (M00627)
